L-proline biosynthesis in Metapseudomonas resinovorans NBRC 106553

Class: Amino-acid biosynthesis. Proteins placed by automatic annotation (unreviewed entries).

Sub-pathway: L-glutamate 5-semialdehyde from L-glutamate
Step 1 of 2: glutamate 5-kinase (EC 2.7.2.11). Genes: proB (PCA10_09250, S6ACQ9)
  L-glutamate + ATP = L-glutamyl 5-phosphate + ADP [RHEA:14877]
Step 2 of 2: glutamate-5-semialdehyde dehydrogenase (EC 1.2.1.41). Genes: proA (PCA10_07930, S6AFH6)
  L-glutamate 5-semialdehyde + phosphate + NADP(+) = L-glutamyl 5-phosphate + NADPH + H(+) [RHEA:19541]

Sub-pathway: L-proline from L-glutamate 5-semialdehyde
Step 1 of 1: pyrroline-5-carboxylate reductase (EC 1.5.1.2). Genes: proC (PCA10_02880, S6AER0)
  L-proline + NADP(+) = (S)-1-pyrroline-5-carboxylate + NADPH + 2 H(+) [RHEA:14109]
  L-proline + NAD(+) = (S)-1-pyrroline-5-carboxylate + NADH + 2 H(+) [RHEA:14105]
